Glutamine biosynthesis in Picosynechococcus sp. PCC 7002

Genome GCF_000019485.1 (Cyanobacteriota); 5 of 6 orthologous groups present.

- GdhA, Glutamate dehydrogenase (COG0334; EC 1.4.1.2;EC 1.4.1.4): SYNPCC7002_RS03865 (WP_012306402.1, 431 aa)
- GlnA, Glutamine synthetase (COG0174; EC 6.3.1.2): SYNPCC7002_RS08165 (WP_012307243.1, 473 aa)
- GltB1, Glutamate synthase domain 1 (COG0067; EC 1.4.1.13): SYNPCC7002_RS11860 (WP_049761644.1, 1544 aa)
- GltB2, Glutamate synthase domain 2 (COG0069; EC 1.4.1.13): SYNPCC7002_RS11860 (WP_049761644.1, 1544 aa)
- GltB3, Glutamate synthase domain 3 (COG0070; EC 1.4.1.13): SYNPCC7002_RS11860 (WP_049761644.1, 1544 aa)
Not found in this genome: GltD (COG0493)
